Organism: Columba livia. Proteins placed by automatic annotation (unreviewed entries).

Sub-pathway: S-adenosyl-L-methionine from L-methionine
Step 1 of 1: methionine adenosyltransferase (EC 2.5.1.6). Genes: MAT1A (A306_00005156, R7VPG9), MAT2A (A306_00014501, A0A2I0LIV9)
  L-methionine + ATP + H2O = S-adenosyl-L-methionine + phosphate + diphosphate [RHEA:21080]

Not placed at a step:
Other members. Genes: MAT2B (A306_00007208, A0A2I0MAC7)

Pathway: S-adenosyl-L-methionine biosynthesis (amino-acid biosynthesis) in Columba livia.
